Organism: Phaseolus vulgaris
Source: PlantRegMap
Method: promoter motif matches that lie in conserved elements or pass the FunTFBS conservation filter

Targets with a functional binding site (FunTFBS) (51):
Phvul.001G094500, Phvul.007G222900, Phvul.006G134600, Phvul.010G122100, Phvul.003G080100, Phvul.002G256000, Phvul.010G040900, Phvul.003G010600, Phvul.009G261300, Phvul.002G178300, Phvul.001G172300, Phvul.001G028000, Phvul.008G219100, Phvul.007G011900, Phvul.009G182200, Phvul.007G137800, Phvul.003G143000, Phvul.006G199000, Phvul.011G012100, Phvul.006G147700, Phvul.007G197600, Phvul.010G153400, Phvul.010G065900, Phvul.008G079200, Phvul.003G228000,
Phvul.007G202000, Phvul.003G101700, Phvul.003G106500, Phvul.008G055400, Phvul.005G021000, Phvul.001G138500, Phvul.006G005200, Phvul.010G145300, Phvul.003G112000, Phvul.003G076400, Phvul.010G050800, Phvul.008G093500, Phvul.001G248100, Phvul.006G107400, Phvul.003G038900, Phvul.007G013300, Phvul.008G142100, Phvul.003G283400, Phvul.001G042900, Phvul.007G007200, Phvul.001G247800, Phvul.009G113600, Phvul.007G014600, Phvul.008G014400, Phvul.001G141000,
Phvul.002G252400

Targets with a motif in a conserved element (154):
Phvul.001G022200, Phvul.001G029500, Phvul.001G035600, Phvul.001G039500, Phvul.001G044400, Phvul.001G075400, Phvul.001G101500, Phvul.001G106400, Phvul.001G109500, Phvul.001G131800, Phvul.001G142500, Phvul.001G180800, Phvul.001G207300, Phvul.001G235500, Phvul.001G249000, Phvul.001G251600, Phvul.001G258400, Phvul.002G005000, Phvul.002G030100, Phvul.002G045900, Phvul.002G076800, Phvul.002G088900, Phvul.002G094100, Phvul.002G095600, Phvul.002G111600,
Phvul.002G112000, Phvul.002G137100, Phvul.002G137300, Phvul.002G167600, Phvul.002G170700, Phvul.002G209300, Phvul.002G265500, Phvul.002G279100, Phvul.002G295700, Phvul.002G311500, Phvul.002G312500, Phvul.002G313100, Phvul.002G318500, Phvul.003G008400, Phvul.003G016200, Phvul.003G031000, Phvul.003G038200, Phvul.003G082500, Phvul.003G085600, Phvul.003G131800, Phvul.003G134300, Phvul.003G145600, Phvul.003G150400, Phvul.003G173300, Phvul.003G175000,
Phvul.003G194800, Phvul.003G226900, Phvul.003G230500, Phvul.003G230600, Phvul.003G270500, Phvul.003G281000, Phvul.003G290200, Phvul.004G017700, Phvul.004G023700, Phvul.004G091300, Phvul.004G143100, Phvul.004G156900, Phvul.004G166000, Phvul.004G175300, Phvul.005G006300, Phvul.005G012300, Phvul.005G034000, Phvul.005G039900, Phvul.005G042400, Phvul.005G072700, Phvul.005G075200, Phvul.005G112000, Phvul.005G113900, Phvul.005G118700, Phvul.005G139800,
Phvul.005G152300, Phvul.006G059100, Phvul.006G063600, Phvul.006G070900, Phvul.006G091500, Phvul.006G108400, Phvul.006G122800, Phvul.006G127900, Phvul.006G137400, Phvul.006G139800, Phvul.006G149000, Phvul.007G005500, Phvul.007G027200, Phvul.007G061800, Phvul.007G066700, Phvul.007G084000, Phvul.007G094600, Phvul.007G126300, Phvul.007G131800, Phvul.007G139200, Phvul.007G156700, Phvul.007G167500, Phvul.007G173700, Phvul.007G188700, Phvul.007G205300,
Phvul.007G211400, Phvul.007G236800, Phvul.007G240300, Phvul.007G243400, Phvul.007G275500, Phvul.008G001000, Phvul.008G010900, Phvul.008G019300, Phvul.008G020100, Phvul.008G021000, Phvul.008G035500, Phvul.008G041300, Phvul.008G062600, Phvul.008G083700, Phvul.008G100800, Phvul.008G107000, Phvul.008G120600, Phvul.008G142300, Phvul.008G172500, Phvul.008G187300, Phvul.008G194600, Phvul.008G212100, Phvul.008G243600, Phvul.009G027600, Phvul.009G035800,
Phvul.009G073800, Phvul.009G091700, Phvul.009G104100, Phvul.009G136900, Phvul.009G173700, Phvul.009G213200, Phvul.009G230000, Phvul.009G259600, Phvul.010G073000, Phvul.010G088700, Phvul.010G102700, Phvul.010G119800, Phvul.010G125400, Phvul.010G140200, Phvul.010G152300, Phvul.010G155600, Phvul.010G159100, Phvul.011G034000, Phvul.011G042900, Phvul.011G043900, Phvul.011G044100, Phvul.011G062100, Phvul.011G104400, Phvul.011G109400, Phvul.011G113300,
Phvul.011G127700, Phvul.011G145900, Phvul.011G188600, Phvul.011G209600

Regulon: Phvul.009G186600 targets
